Organism: Steroidobacter agaridevorans. Proteins placed by automatic annotation (unreviewed entries).

Sub-pathway: spermidine from putrescine
Step 1 of 1: spermidine synthase (EC 2.5.1.16). Genes: speE (GCM10011487_27660, A0A829YDR2)
  S-adenosyl 3-(methylsulfanyl)propylamine + putrescine = S-methyl-5'-thioadenosine + spermidine + H(+) [RHEA:12721]

Pathway: spermidine biosynthesis (amine and polyamine biosynthesis) in Steroidobacter agaridevorans.
